Organism: Rotaria socialis. Proteins placed by automatic annotation (unreviewed entries).

Member: L-serine-phosphatidylethanolamine phosphatidyltransferase (EC 2.7.8.29). Genes: UJA718_LOCUS11344 (A0A818B0Z9)
  a 1,2-diacyl-sn-glycero-3-phosphoethanolamine + L-serine = a 1,2-diacyl-sn-glycero-3-phospho-L-serine + ethanolamine [RHEA:27606]
  1-hexadecanoyl-2-(4Z,7Z,10Z,13Z,16Z,19Z-docosahexaenoyl)-sn-glycero-3-phosphoethanolamine + L-serine = 1-hexadecanoyl-2-(4Z,7Z,10Z,13Z,16Z,19Z-docosahexaenoyl)-sn-glycero-3-phosphoserine + ethanolamine [RHEA:41488]
  1-octadecanoyl-2-(4Z,7Z,10Z,13Z,16Z,19Z-docosahexaenoyl)-sn-glycero-3-phosphoethanolamine + L-serine = 1-octadecanoyl-2-(4Z,7Z,10Z,13Z,16Z,19Z-docosahexaenoyl)-sn-glycero-3-phosphoserine + ethanolamine [RHEA:41492]
  1-(1Z-octadecenyl)-2-(5Z,8Z,11Z,14Z- eicosatetraenoyl)-sn-glycero-3-phosphoethanolamine + L-serine = 1-(1Z-octadecenyl)-2-(5Z,8Z,11Z,14Z-eicosatetraenoyl)-sn-glycero-3-phospho-L-serine + ethanolamine [RHEA:41604]
  1-(1Z-octadecenyl)-2-(9Z-octadecenoyl)-sn-glycero-3-phosphoethanolamine + L-serine = 1-(1Z-octadecenyl)-2-(9Z-octadecenoyl)-sn-glycero-3-phospho-L-serine + ethanolamine [RHEA:41600]
  1-(1Z-octadecenyl)-2-(4Z,7Z,10Z,13Z,16Z,19Z-docosahexaenoyl)-sn-glycero-3-phosphoethanolamine + L-serine = 1-(1Z-octadecenyl)-2-(4Z,7Z,10Z,13Z,16Z,19Z-docosahexaenoyl)-sn-glycero-3-phospho-L-serine + ethanolamine [RHEA:41496]
  1-octadecanoyl-2-(5Z,8Z,11Z,14Z)-eicosatetraenoyl-sn-glycero-3-phosphoethanolamine + L-serine = 1-octadecanoyl-2-(5Z,8Z,11Z,14Z)-eicosatetraenoyl-sn-glycero-3-phosphoserine + ethanolamine [RHEA:41500]
  1-octadecanoyl-2-(9Z-octadecenoyl)-sn-glycero-3-phosphoethanolamine + L-serine = 1-octadecanoyl-2-(9Z-octadecenoyl)-sn-glycero-3-phospho-L-serine + ethanolamine [RHEA:40795]
  1-hexadecanoyl-2-(9Z-octadecenoyl)-sn-glycero-3-phosphoethanolamine + L-serine = 1-hexadecanoyl-2-(9Z-octadecenoyl)-sn-glycero-3-phospho-L-serine + ethanolamine [RHEA:41484]

Pathway: phosphatidylserine biosynthesis (phospholipid metabolism) in Rotaria socialis.
